Lysine metabolism in Thermorudis peleae KI4
Subsystem of EMBL GEMs Thermorudis peleae KI4, a genome-scale metabolic model of Thermorudis peleae KI4. It holds 6 reactions and 3 genes.
The model file names no subsystems; reactions are grouped by the subsystem or pathway that their identifiers have in BiGG, VMH, KEGG or MetaCyc, so a group may be only a fragment of its pathway.

1. Lysine oxygenase, EC 1.13.12.2
   L-Lysine + O2 => CO2 + H+ + H2O + 5-Aminopentanamide  (cytosol)

2. APENTAMAH, EC 3.5.1.30
   H2O + 5-Aminopentanamide => 5-Aminopentanoate + Ammonia  (cytosol)

3. 5-aminopentanoate:2-oxoglutarate aminotransferase, EC 2.6.1.48
   2-Oxoglutarate + 5-Aminopentanoate <=> L-Glutamate + 5-Oxopentanoate  (cytosol)
   Genes: WP_038040070.1

4. Glutarate-semialdehyde:NAD+ oxidoreductase, EC 1.2.1.20
   H2O + NAD+ + 5-Oxopentanoate => 2 H+ + NADH + Glutarate  (cytosol)
   Genes: WP_038040087.1

5. Glutaryl-CoA synthetase, EC 6.2.1.6
   ATP + CoA + Glutarate => ADP + Phosphate + Glutaryl-CoA  (cytosol)
   Genes: WP_038038514.1

6. Glutaryl-CoA dehydrogenase (citosol), EC 1.3.99.7
   FAD + H+ + Glutaryl-CoA => Crotonoyl-CoA + CO2 + FADH2  (cytosol)

Genes: WP_038040070.1, WP_038038514.1, WP_038040087.1